Regulon: AA1026G00001 targets
Species: Aethionema arabicum
Database: PlantRegMap
Method: promoter scan with the factor's binding motif, no further support

Genes with the motif in their promoter (575):
AA26G00336, AA3G00199, AA323G00001, AA20G00035, AA16G00093, AA329G00001, AA12G00150, AA32G00317, AA294G00001, AA39G00386, AA13G00015, AA85G00006, AA44G00063, AA93G00080, AA8G00353, AA26G00290, AA53G01401, AA145G00011, AA12G00071, AA26G00367, AA39G00123, AA79G00002, AA3G00312, AA30G00012, AA185G00007,
AA54G00197, AA44G00680, AA8G00086, AA462G00005, AA53G00894, AA4G00018, AA26G00577, AA93G00241, AA26G00579, AA31G00873, AA21G00265, AA149G00011, AA39G00659, AA40G00053, AA53G00284, AA31G00194, AA53G00878, AA3G00091, AA32G00104, AA386G00002, AA30G00227, AA93G00062, AA20G00022, AA13G00065, AA94G00002,
AA65G00160, AA17G00030, AA4G00266, AA29G00263, AA32G00563, AA32G00018, AA228G00014, AA26G00762, AA37G00142, AA7G00072, AA481G00002, AA93G00271, AA312G00008, AA5G00237, AA17G00056, AA60G00267, AA315G00002, AA148G00004, AA31G00874, AA90G00058, AA31G00633, AA53G00854, AA626G00002, AA14G00068, AA592G00001,
AA33G00220, AA6G00224, AA28G00025, AA33G00047, AA29G00081, AA29G00266, AA123G00133, AA61G00480, AA25G00010, AA96G00028, AA31G00576, AA19G00242, AA31G00481, AA30G00063, AA40G00043, AA26G00315, AA265G00002, AA87G00018, AA32G01225, AA6G00145, AA37G00078, AA3G00311, AA98G00008, AA44G00499, AA1697G00001,
AA37G00120, AA39G00250, AA52G00057, AA39G00638, AA20G00027, AA84G00001, AA37G00029, AA46G00175, AA44G00522, AA6G00026, AA15G00089, AA17G00093, AA60G00170, AA10G00430, AA25G00073, AA974G00001, AA110G00013, AA26G00104, AA61G00362, AA15G00098, AA26G00147, AA44G00514, AA53G00794, AA87G00064, AA10G00261,
AA96G00029, AA32G00647, AA40G00559, AA32G01083, AA53G01375, AA21G00457, AA447G00001, AA39G00251, AA60G00212, AA37G00079, AA4G00020, AA19G00049, AA39G00453, AA32G00654, AA123G00154, AA53G01170, AA122G00005, AA87G00146, AA383G00003, AA75G00018, AA39G00363, AA54G00184, AA123G00089, AA11G00140, AA19G00233,
AA13G00090, AA44G00259, AA46G00091, AA102G00204, AA30G00368, AA29G00206, AA65G00137, AA168G00024, AA598G00003, AA4G00222, AA115G00008, AA61G00138, AA44G00643, AA40G00165, AA5G00194, AA164G00005, AA96G00119, AA96G00144, AA290G00006, AA39G00620, AA206G00001, AA4G00327, AA19G00101, AA5G00238, AA466G00004,
AA118G00071, AA12G00058, AA44G00285, AA32G00998, AA12G00087, AA44G00312, AA32G00576, AA165G00003, AA32G00681, AA106G00008, AA67G00015, AA19G00402, AA8G00016, AA60G00230, AA39G00202, AA53G00914, AA6G00217, AA26G00138, AA1G00124, AA93G00117, AA93G00176, AA123G00171, AA29G00207, AA15G00072, AA87G00350,
AA10G00096, AA39G00209, AA21G00402, AA32G00626, AA51G00036, AA39G00598, AA4G00227, AA53G00591, AA18G00156, AA139G00006, AA32G01050, AA11G00047, AA53G00336, AA55G00032, AA32G00987, AA39G00561, AA44G00009, AA133G00004, AA32G00617, AA44G00027, AA53G00051, AA20G00078, AA30G00019, AA32G01014, AA57G00435,
AA53G01260, AA39G00187, AA102G00339, AA69G00038, AA44G00579, AA44G00531, AA131G00027, AA39G00403, AA23G00093, AA47G00021, AA31G00094, AA33G00130, AA32G00077, AA46G00112, AA53G00693, AA26G00286, AA61G00540, AA1G00166, AA44G00003, AA195G00001, AA20G00092, AA31G00330, AA2G00098, AA459G00004, AA751G00001,
AA114G00012, AA44G00201, AA25G00038, AA8G00253, AA19G00105, AA33G00336, AA53G00617, AA30G00133, AA20G00031, AA87G00191, AA53G00539, AA19G00107, AA425G00002, AA44G00271, AA53G00548, AA31G00749, AA61G00166, AA93G00261, AA9G00186, AA96G00004, AA61G00441, AA53G01267, AA44G00370, AA27G00021, AA260G00001,
AA26G00658, AA93G00238, AA61G00016, AA23G00018, AA21G00193, AA39G00241, AA6G00133, AA131G00047, AA281G00004, AA46G00070, AA244G00004, AA37G00047, AA28G00039, AA53G01273, AA29G00327, AA61G00453, AA4G00198, AA23G00092, AA403G00001, AA57G00200, AA56G00088, AA3G00055, AA32G00441, AA399G00003, AA49G00020,
AA172G00001, AA61G00263, AA26G00099, AA47G00018, AA30G00298, AA53G00815, AA40G00554, AA11G00071, AA60G00127, AA120G00002, AA32G01052, AA8G00307, AA32G00798, AA1367G00002, AA226G00007, AA53G00663, AA172G00007, AA37G00077, AA10G00302, AA40G00390, AA96G00047, AA26G00384, AA31G00485, AA2G00190, AA168G00036,
AA118G00025, AA6G00146, AA57G00130, AA3G00219, AA32G01222, AA30G00171, AA29G00033, AA4G00047, AA5G00172, AA13G00134, AA3G00265, AA4G00104, AA172G00003, AA26G00210, AA80G00004, AA26G00254, AA57G00436, AA328G00001, AA18G00118, AA10G00144, AA39G00204, AA13G00072, AA25G00015, AA10G00397, AA50G00050,
AA53G01343, AA31G00329, AA61G00129, AA4G00082, AA53G00004, AA39G00338, AA44G00200, AA40G00387, AA134G00007, AA79G00026, AA8G00218, AA118G00031, AA53G01243, AA167G00004, AA144G00004, AA79G00010, AA40G00583, AA57G00161, AA6G00153, AA198G00032, AA32G00991, AA164G00006, AA26G00148, AA31G00327, AA33G00282,
AA64G00020, AA37G00076, AA250G00001, AA21G00399, AA21G00508, AA46G00041, AA96G00034, AA26G00650, AA44G00316, AA84G00003, AA26G00767, AA31G00807, AA26G00499, AA579G00001, AA18G00176, AA61G00191, AA44G00225, AA53G01001, AA123G00118, AA1G00119, AA32G00228, AA14G00069, AA49G00027, AA35G00007, AA24G00020,
AA61G00165, AA10G00323, AA102G00120, AA131G00024, AA655G00003, AA55G00064, AA21G00212, AA832G00003, AA57G00189, AA10G00208, AA56G00080, AA13G00096, AA17G00055, AA90G00078, AA21G00507, AA54G00172, AA621G00003, AA53G00439, AA102G00291, AA37G00104, AA39G00215, AA53G00879, AA331G00001, AA43G00100, AA512G00001,
AA32G00001, AA33G00335, AA62G00012, AA93G00131, AA32G00112, AA61G00334, AA11G00061, AA87G00257, AA123G00179, AA46G00025, AA32G00802, AA30G00079, AA57G00376, AA161G00009, AA15G00106, AA39G00046, AA57G00218, AA23G00019, AA135G00010, AA99G00007, AA33G00231, AA65G00344, AA32G00529, AA26G00507, AA32G00174,
AA57G00007, AA255G00005, AA26G00001, AA13G00087, AA53G00549, AA46G00173, AA2G00224, AA32G00076, AA1063G00002, AA3G00313, AA3G00310, AA29G00007, AA22G00017, AA348G00002, AA4G00128, AA17G00130, AA405G00001, AA641G00002, AA8G00356, AA25G00006, AA3G00193, AA37G00031, AA244G00007, AA743G00002, AA39G00426,
AA57G00145, AA82G00024, AA20G00093, AA9G00002, AA32G00082, AA26G00829, AA345G00004, AA26G00200, AA53G00411, AA220G00002, AA51G00023, AA63G00030, AA93G00031, AA53G00709, AA21G00057, AA30G00267, AA40G00330, AA1225G00001, AA60G00020, AA19G00429, AA60G00280, AA40G00071, AA4G00024, AA21G00424, AA61G00281,
AA34G00038, AA179G00004, AA31G00217, AA17G00138, AA54G00265, AA60G00011, AA21G00542, AA40G00172, AA19G00349, AA53G01376, AA26G00574, AA25G00056, AA39G00531, AA32G00404, AA61G00497, AA10G00080, AA53G01149, AA53G00897, AA41G00004, AA5G00155, AA32G00832, AA529G00001, AA168G00010, AA32G01097, AA21G00505,
AA30G00061, AA40G00134, AA643G00001, AA68G00028, AA68G00040, AA2G00184, AA32G01214, AA105G00039, AA37G00033, AA10G00396, AA32G00656, AA2G00093, AA40G00067, AA751G00003, AA2G00066, AA87G00370, AA39G00314, AA10G00032, AA7G00053, AA61G00137, AA29G00173, AA127G00002, AA1G00142, AA39G00053, AA44G00262,
AA41G00062, AA61G00498, AA29G00189, AA31G00808, AA154G00011, AA40G00640, AA11G00034, AA40G00650, AA33G00339, AA405G00003, AA32G00107, AA312G00002, AA102G00290, AA46G00081, AA4G00129, AA13G00091, AA57G00442, AA53G00724, AA218G00009, AA21G00506, AA23G00054, AA13G00127, AA87G00093, AA26G00410, AA54G00055
